One subsystem of 225915.5 (emmamglass/ProbioticsAndWomensHealth), a genome-scale metabolic model of Paenibacillus timonensis: 19 reactions and 35 genes.
The model file names no subsystems; reactions are grouped by the subsystem or pathway that their identifiers have in BiGG, VMH, KEGG or MetaCyc, so a group may be only a fragment of its pathway.
Identifiers like let:O77CONTIG1_03057 are KEGG genes, often of other species, which seem to stand in for this genome's matching genes.

- 1-Pyrroline-5-carboxylate + 2 H2O + NADP <=> L-Glutamate + NADPH + H+ in the cytosol. (S)-1-Pyrroline-5-Carboxylate:Nadp+ Oxidoreductase (EC 1.5.1.12), encoded by let:O77CONTIG1_03057 or pms:KNP414_07773.
- NAD + 2 H2O + 1-Pyrroline-5-carboxylate <=> NADH + L-Glutamate + H+ in the cytosol. 1-Pyrroline-5-Carboxylate Dehydrogenase (EC 1.5.1.12), encoded by let:O77CONTIG1_03057 or pms:KNP414_07773.
- NADP + 2 L-Glutamate <=> 2-Oxoglutarate + L-Glutamine + NADPH + H+ in the cytosol. GOGAT (EC 1.4.1.13), encoded by plw:D5F53_03330 or pxl:BS614_21160 or pri:PRIO_0459 or ifl:C1H71_13205.
- H2O + NADP + L-Glutamate <=> NADPH + NH3 + 2-Oxoglutarate + H+ in the cytosol. Glutamate Dehydrogenase 2 (EC 1.4.1.3, 1.4.1.4), encoded by plw:D5F53_03330 or pxl:BS614_21160 or pri:PRIO_0459 or plut:EI981_26965 or ifl:C1H71_13205.
- 2-Oxoglutaramate + H2O <=> NH3 + 2-Oxoglutarate in the cytosol. 2-Oxoglutaramate amidohydrolase (EC 3.5.1.-, 3.5.1.111, 3.5.1.3), encoded by meg:DKB62_03995 or pkb:B4V02_10835.
- H2O + NAD + L-Glutamate <=> NADH + NH3 + 2-Oxoglutarate + H+ in the cytosol. L-Glutamate:NAD+ oxidoreductase (deaminating) (EC 1.4.1.2, 1.4.1.3, 1.4.1.4), encoded by pbj:VN24_02285.
- 2-Oxoglutarate + L-Aspartate <=> L-Glutamate + Oxaloacetate in the cytosol. 2-oxoglutarate-glutamate aminotransferase (EC 2.6.1.1), encoded by tphg:FUT81_09625.
- L-Glutamine + D-fructose-6-phosphate <=> L-Glutamate + D-Glucosamine phosphate in the cytosol. Glucosamine--Fructose-6-Phosphate Aminotransferase (Isomerizing) (EC 2.6.1.16), encoded by plen:EIM92_07570.
- ATP + NH3 + L-Glutamate => ADP + Phosphate + L-Glutamine + H+ in the cytosol. Glutamate-Ammonia Ligase (EC 6.3.1.2), encoded by plut:EI981_20875 or pyg:AWM70_08670.
- H2O + L-Glutamine => NH3 + L-Glutamate in the cytosol. GLUN (EC 3.5.1.2, 3.5.1.38, 6.3.5.4), encoded by hht:F506_08165 or plut:EI981_08740 or pchi:PC41400_20000 or haxi:HAALTHF_04080n or plen:EIM92_12720 or add:HUW48_13440.
- H2O + ATP + L-Aspartate + L-Glutamine => PPi + AMP + L-Glutamate + 2 H+ + L-Asparagine in the cytosol. AS (EC 6.3.5.4), encoded by btro:FJR70_11745 or plut:EI981_23355.
- L-Asparagine + H2O => NH3 + L-Aspartate in the cytosol. ASNN (EC 3.5.1.1, 3.5.1.38), encoded by lec:LGMK_02530 or hht:F506_08165 or slau:SLA_1544 or pser:ABRG53_1355 or cak:Caul_4831 or pyg:AWM70_09645.
- L-Aspartate <=> Fumarate + NH3 in the cytosol. L-Aspartate ammonia-lyase (EC 3.5.1.38, 4.3.1.1), encoded by caby:Cabys_2095 or psab:PSAB_11955.
- L-Argininosuccinate <=> L-Arginine + Fumarate in the cytosol. 2-(Nomega-L-arginino)succinate arginine-lyase (fumarate-forming) (EC 4.3.2.1), encoded by plen:EIM92_06705.
- ATP + L-Aspartate + Citrulline => PPi + AMP + 2 H+ + L-Argininosuccinate in the cytosol. ARGSS (EC 6.3.4.5), encoded by plut:EI981_26135.
- H2O + O2 + L-Aspartate => NH3 + H2O2 + Oxaloacetate in the cytosol. L-ASPARTATE-OXIDASE-RXN (EC 1.4.3.16, 1.4.3.2), encoded by plen:EIM92_04360.
- 2-Oxosuccinamate + H2O <=> Oxaloacetate + NH3 in the cytosol. 2-Oxosuccinamate amidohydrolase (EC 3.5.1.-, 3.5.1.3), encoded by meg:DKB62_03995 or pkb:B4V02_10835.
- L-Alanine + Glyoxalate <=> Pyruvate + Glycine in the cytosol. Alanine--Glyoxylate Aminotransferase (EC 2.6.1.44), encoded by plen:EIM92_00870 or ipa:Isop_3726.
- H2O + NAD + L-Alanine <=> NADH + NH3 + Pyruvate + H+ in the cytosol. L-Alanine:NAD+ oxidoreductase (deaminating) (EC 1.4.1.1), encoded by pbk:Back11_36340.

Subsystem: Alanine, aspartate and glutamate metabolism